# Protein biosynthesis > mRNA quality control > Exon Junction complex (EJC)

Organism: Oryza sativa ssp. japonica
Source: MapMan bin assignment (PLAZA 5.0)

Protein biosynthesis > mRNA quality control > Exon Junction complex (EJC) > core components (9):
- EIF4A3A (eukaryotic initiation factor 4A-III homolog A-like)
- LOC4324698 (uncharacterized LOC4324698)
- LOC4326389 (protein MLN51 homolog)
- LOC4333273 (eukaryotic initiation factor 4A-III homolog B-like)
- LOC4334528 (RNA-binding protein Y14B-like)
- LOC4337757 (RNA-binding protein Y14A-like)
- LOC4339434 (protein MLN51 homolog)
- LOC4344462 (protein mago nashi homolog 1-like)
- MAGO2 (protein mago nashi homolog 2-like)

Protein biosynthesis > mRNA quality control > Exon Junction complex (EJC) > peripheral components (7):
- LOC4332383 (uncharacterized LOC4332383)
- LOC4333834 (uncharacterized LOC4333834)
- LOC4325394 (serine/arginine-rich splicing factor SR45)
- LOC4332988 (uncharacterized LOC4332988)
- LOC4337561 (serine/arginine-rich splicing factor SR45)
- LOC4332324 (partner of Y14 and mago)
- LOC4343967 (uncharacterized LOC4343967)

Identifier: 17.3.1
Parent bin: Protein biosynthesis > mRNA quality control
Child terms with annotated genes: Protein biosynthesis > mRNA quality control > Exon Junction complex (EJC) > core components (9); Protein biosynthesis > mRNA quality control > Exon Junction complex (EJC) > peripheral components (7)
